MapMan bin: RNA biosynthesis > transcriptional regulation > transcription factor (DPB3)
Species: Arabidopsis thaliana
Database: MapMan bin assignment (PLAZA 5.0)
Identifier: 15.5.48
Parent bin: RNA biosynthesis > transcriptional regulation

Genes assigned to this bin (2):
- NF-YC13 (nuclear factor Y, subunit C13)
- NF-YC10 (nuclear factor Y, subunit C10)
